Carotenoid biosynthesis in Corynebacterium hindlerae
Subsystem of 699041.3 (emmamglass/ProbioticsAndWomensHealth), a genome-scale metabolic model of Corynebacterium hindlerae. It holds 7 reactions and 2 genes.
The model file names no subsystems; reactions are grouped by the subsystem or pathway that their identifiers have in BiGG, VMH, KEGG or MetaCyc, so a group may be only a fragment of its pathway.
Gene identifiers with a prefix, such as cei:CEPID_06660, appear to be sequence matches in KEGG and can belong to other species.

- delta-Carotene -> alpha-Carotene in the cytosol. RXN1F-148 (EC 5.5.1.-, 5.5.1.19), encoded by cei:CEPID_06660.
- Lycopene -> gamma-Carotene in the cytosol. Lycopene Beta-Cyclase (EC 5.5.1.19), encoded by cei:CEPID_06660.
- Neurosporene -> beta-Zeacarotene in the cytosol. RXN-8038 (EC 5.5.1.-, 5.5.1.19), encoded by cei:CEPID_06660.
- beta-Zeacarotene -> 7,8-Dihydro-beta-carotene in the cytosol. Carotenoid Beta-End Group Lyase (Decyclizing) (EC 5.5.1.19), encoded by cei:CEPID_06660.
- 2 Geranylgeranyl diphosphate -> PPi + H+ + Prephytoene diphosphate in the cytosol. Prephytoene-Diphosphate Synthase (EC 2.5.1.32, 2.5.1.99), encoded by cei:CEPID_09010.
- Prephytoene diphosphate <-> 15-cis-Phytoene + PPi + H+ in the cytosol. Prephytoene-Diphosphate Synthase (EC 2.5.1.32), encoded by cei:CEPID_09010.
- Prephytoene diphosphate <-> Phytoene + PPi + H+ in the cytosol. PSase (EC 2.5.1.32), encoded by cei:CEPID_09010.

Genes: cei:CEPID_06660, cei:CEPID_09010